Glycolate biosynthesis in Labrys okinawensis

Class: Organic acid metabolism. Proteins placed by automatic annotation (unreviewed entries).

Sub-pathway: glycolate from 2-phosphoglycolate
Step 1 of 1: phosphoglycolate phosphatase (EC 3.1.3.18). Genes: C5L14_10000 (A0A2S9QFS1)
  2-phosphoglycolate + H2O = glycolate + phosphate [RHEA:14369]
